L-leucine biosynthesis in Fictibacillus arsenicus

Class: Amino-acid biosynthesis. Proteins placed by automatic annotation (unreviewed entries).

Sub-pathway: L-leucine from 3-methyl-2-oxobutanoate
Step 1 of 4: 2-isopropylmalate synthase (EC 2.3.3.13). Genes: leuA (ABE41_013950, A0A1B1Z6P3)
  3-methyl-2-oxobutanoate + acetyl-CoA + H2O = (2S)-2-isopropylmalate + CoA + H(+) [RHEA:21524]
Step 2 of 4: 3-isopropylmalate dehydratase (EC 4.2.1.33). Genes: leuC (ABE41_006630, A0A1B1Z2M5), leuD (ABE41_006635, A0A1B1Z2Y6), leuD (ABE41_013935, A0A1B1Z6L1), leuC (ABE41_013940, A0A1B1Z6M6)
  (2R,3S)-3-isopropylmalate = (2S)-2-isopropylmalate [RHEA:32287]
Step 3 of 4: 3-isopropylmalate dehydrogenase (EC 1.1.1.85). Genes: leuB (ABE41_013945, A0A1B1Z6Z7)
  (2R,3S)-3-isopropylmalate + NAD(+) = 4-methyl-2-oxopentanoate + CO2 + NADH [RHEA:32271]
Step 4 of 4: branched-chain-amino-acid transaminase (EC 2.6.1.42). Genes: ilvE (ABE41_013975, A0A1B1Z6K7)
  L-leucine + 2-oxoglutarate = 4-methyl-2-oxopentanoate + L-glutamate [RHEA:18321]
  L-valine + 2-oxoglutarate = 3-methyl-2-oxobutanoate + L-glutamate [RHEA:24813]
  L-isoleucine + 2-oxoglutarate = (S)-3-methyl-2-oxopentanoate + L-glutamate [RHEA:24801]
